Ligand: LOC100336795
Organism: Bos taurus

Receptors in cell-cell communication lists:
1. KLRK1: listed by ConnectomeDB2025; inferred from the human pair; PMID 11239445